Cationic antimicrobial peptide (CAMP) resistance - Exiguobacterium sibiricum
KEGG pathway esi01503
Organism: Exiguobacterium sibiricum (Prokaryotes > Bacteria > Bacilli > Exiguobacterium)
Genes are placed on KEGG's reference pathway by orthology. The organism may not use every step.
Class: Human Diseases > Drug resistance: antimicrobial

Cationic antimicrobial peptides (CAMPs) play an important role in host defense against microbial infection and are key components of the innate immune response. These are found among all classes of life ranging from prokaryotes to humans. In addition to the natural peptides, thousands of synthetic variants have been produced. CAMPs weaken the integrity of the bacterial inner and outer membranes and subsequently kill bacterial cells. On the other hand, bacteria have developed a number of mechanisms against CAMPs. These resistance mechanisms include decreased affinity to CAMPs by substitution of anionic cell surface constituents with cationic molecules; biosynthesis and crosslinking of cell envelope components; external trapping mechanisms that bind or neutralize the CAMPs by direct secretion of proteins, or the release of CAMPs binding molecules from the host cell surface; membrane efflux pumps; and production of peptidases.

Genes:
* Exig_1130: cell wall hydrolase/autolysin [K01448; EC 3.5.1.28]
* Exig_2477: cell wall hydrolase/autolysin [K01448; EC 3.5.1.28]
* Exig_1072: 2-alkenal reductase [K04771; EC 3.4.21.107]
* Exig_0476: protein of unknown function DUF470 [K14205; EC 2.3.2.3]
